Thiamine diphosphate biosynthesis in Muricoccus pecuniae

Class: Cofactor biosynthesis. Proteins placed by automatic annotation (unreviewed entries).

Sub-pathway: thiamine phosphate from 4-amino-2-methyl-5-diphosphomethylpyrimidine and 4-methyl-5-(2-phosphoethyl)-thiazole
Step 1 of 1: thiamine phosphate synthase (EC 2.5.1.3). Genes: thiE (FHS87_002909, A0A840YEQ4)
  2-(2-carboxy-4-methylthiazol-5-yl)ethyl phosphate + 4-amino-2-methyl-5-(diphosphooxymethyl)pyrimidine + 2 H(+) = thiamine phosphate + CO2 + diphosphate [RHEA:47848]
  4-methyl-5-(2-phosphooxyethyl)-thiazole + 4-amino-2-methyl-5-(diphosphooxymethyl)pyrimidine + H(+) = thiamine phosphate + diphosphate [RHEA:22328]
  2-[(2R,5Z)-2-carboxy-4-methylthiazol-5(2H)-ylidene]ethyl phosphate + 4-amino-2-methyl-5-(diphosphooxymethyl)pyrimidine + 2 H(+) = thiamine phosphate + CO2 + diphosphate [RHEA:47844]

Sub-pathway: thiamine diphosphate from thiamine phosphate
Step 1 of 1: thiamine-phosphate kinase (EC 2.7.4.16). Genes: thiL (FHS87_003793, A0A840YH21)
  thiamine phosphate + ATP = thiamine diphosphate + ADP [RHEA:15913]

Not placed at a step:
Member: phosphomethylpyrimidine synthase (EC 4.1.99.17). Genes: thiC (FHS87_001261, A0A840XXL3)
  5-amino-1-(5-phospho-beta-D-ribosyl)imidazole + S-adenosyl-L-methionine = 4-amino-2-methyl-5-(phosphooxymethyl)pyrimidine + CO + 5'-deoxyadenosine + formate + L-methionine + 3 H(+) [RHEA:24840]
Member: thiazole synthase (EC 2.8.1.10). Genes: thiG (FHS87_002550, A0A840YK51)
  [ThiS sulfur-carrier protein]-C-terminal-Gly-aminoethanethioate + 2-iminoacetate + 1-deoxy-D-xylulose 5-phosphate = [ThiS sulfur-carrier protein]-C-terminal Gly-Gly + 2-[(2R,5Z)-2-carboxy-4-methylthiazol-5(2H)-ylidene]ethyl phosphate + 2 H2O + H(+) [RHEA:26297]
Other members. Genes: FHS87_002882 (A0A840Y4W6)
